Organism: Brachypteracias leptosomus. Proteins placed by automatic annotation (unreviewed entries).

Member: Delta(14)-sterol reductase (EC 1.3.1.70). Genes: Lbr (BRALEP_R02596, A0A7L2VE13)
  4,4-dimethyl-5alpha-cholesta-8,24-dien-3beta-ol + NADP(+) = 4,4-dimethyl-5alpha-cholesta-8,14,24-trien-3beta-ol + NADPH + H(+) [RHEA:18561]
  4,4-dimethyl-8,14-cholestadien-3beta-ol + NADPH + H(+) = 4,4-dimethyl-5alpha-cholest-8-en-3beta-ol + NADP(+) [RHEA:46812]
  5alpha-cholest-8,14-dien-3beta-ol + NADPH + H(+) = 5alpha-cholest-8-en-3beta-ol + NADP(+) [RHEA:46456]
Member: diphosphomevalonate decarboxylase (EC 4.1.1.33). Genes: Mvd (BRALEP_R08698, A0A7L2VKC9)
  (R)-5-diphosphomevalonate + ATP = isopentenyl diphosphate + ADP + CO2 + phosphate [RHEA:23732]
Member: 7-dehydrocholesterol reductase (EC 1.3.1.21). Genes: Dhcr7 (BRALEP_R08469, A0A7L2VAK6)
  cholesterol + NADP(+) = 7-dehydrocholesterol + NADPH + H(+) [RHEA:23984]
  7-dehydrodesmosterol + NADPH + H(+) = desmosterol + NADP(+) [RHEA:46740]

Pathway: cholesterol biosynthesis (steroid biosynthesis) in Brachypteracias leptosomus.
